Organism: Indolivaga capnocytophagoides. Proteins placed by automatic annotation (unreviewed entries).

Sub-pathway: L-homoserine from L-aspartate
Step 1 of 3: aspartate kinase (EC 2.7.2.4). Genes: E2605_01835 (A0A4Y8L8A3)
  L-aspartate + ATP = 4-phospho-L-aspartate + ADP [RHEA:23776]
Step 1 of 3: aspartate kinase (EC 2.7.2.4); homoserine dehydrogenase (EC 1.1.1.3). Genes: thrA (E2605_05360, A0A4Y8L7K4)
  L-aspartate + ATP = 4-phospho-L-aspartate + ADP [RHEA:23776]
  L-homoserine + NAD(+) = L-aspartate 4-semialdehyde + NADH + H(+) [RHEA:15757]
  L-homoserine + NADP(+) = L-aspartate 4-semialdehyde + NADPH + H(+) [RHEA:15761]
Step 2 of 3: aspartate-semialdehyde dehydrogenase (EC 1.2.1.11). Genes: asd (E2605_05780, A0A4Y8L506)
  L-aspartate 4-semialdehyde + phosphate + NADP(+) = 4-phospho-L-aspartate + NADPH + H(+) [RHEA:24284]

Sub-pathway: L-methionine from L-homocysteine (MetH route)
Step 1 of 1: methionine synthase (EC 2.1.1.13). Genes: metH (E2605_05945, A0A4Y8L3F0)
  (6S)-5-methyl-5,6,7,8-tetrahydrofolate + L-homocysteine = (6S)-5,6,7,8-tetrahydrofolate + L-methionine [RHEA:11172]

Sub-pathway: O-acetyl-L-homoserine from L-homoserine
Step 1 of 1: homoserine O-acetyltransferase (EC 2.3.1.31). Genes: metA (E2605_01260, A0A4Y8L9B9)
  L-homoserine + acetyl-CoA = O-acetyl-L-homoserine + CoA [RHEA:13701]

Pathway: L-methionine biosynthesis via de novo pathway (amino-acid biosynthesis) in Indolivaga capnocytophagoides.
